Organism: Mycobacterium novum. Proteins placed by automatic annotation (unreviewed entries).

Member: phosphoenolpyruvate carboxykinase (GTP) (EC 4.1.1.32). Genes: pckG (MNVM_16480, A0A7I7JL11)
  oxaloacetate + GTP = phosphoenolpyruvate + GDP + CO2 [RHEA:10388]
Member: fructose-bisphosphatase (EC 3.1.3.11). Genes: glpX (MNVM_07840, A0A7I7JIX5)
  beta-D-fructose 1,6-bisphosphate + H2O = beta-D-fructose 6-phosphate + phosphate [RHEA:11064]
Member: glucose-6-phosphate isomerase (EC 5.3.1.9). Genes: pgi (MNVM_09490, A0A7I7JK98)
  alpha-D-glucose 6-phosphate = beta-D-fructose 6-phosphate [RHEA:11816]
Member: triose-phosphate isomerase (EC 5.3.1.1). Genes: tpiA (MNVM_37750, A0A7I7JTS5)
  D-glyceraldehyde 3-phosphate = dihydroxyacetone phosphate [RHEA:18585]
Member: pyruvate carboxylase (EC 6.4.1.1). Genes: pyc (MNVM_33800, A0A7I7JSK1)
  hydrogencarbonate + pyruvate + ATP = oxaloacetate + ADP + phosphate + H(+) [RHEA:20844]

Pathway: gluconeogenesis (carbohydrate biosynthesis) in Mycobacterium novum.
